Phospholipid biosynthesis in Candidatus Endoriftia persephone

Genome GCF_023733635.1 (Gammaproteobacteria); 6 of 8 orthologous groups present.

- PlsC, 1-acyl-sn-glycerol-3-phosphate acyltransferase (COG0204; EC 2.3.1.51): L0Y14_RS00030 (WP_005958803.1, 242 aa), L0Y14_RS06570 (WP_006474092.1, 943 aa), L0Y14_RS14160 (WP_005960792.1, 226 aa)
- CdsA, CDP-diglyceride synthetase (COG0575; EC 2.7.7.41): L0Y14_RS04830 (WP_005959112.1, 273 aa)
- Psd, Phosphatidylserine decarboxylase (COG0688; EC 4.1.1.65): L0Y14_RS12870 (WP_006474804.1, 301 aa)
- PgsA, Phosphatidylglycerophosphate synthase (COG0558; EC 2.7.8.5): L0Y14_RS03280 (WP_005961621.1, 184 aa), L0Y14_RS12480 (WP_005965277.1, 194 aa)
- PgpA, Phosphatidylglycerophosphatase A (COG1267; EC 3.1.3.27): L0Y14_RS06400 (WP_006474058.1, 163 aa)
- PgpB, Membrane-associated phospholipid phosphatase (COG0671; EC 3.1.3.27): L0Y14_RS09250 (WP_006473718.1, 184 aa), L0Y14_RS14725 (WP_005961692.1, 668 aa)
Not found in this genome: PlsB (COG2937), Cls (COG1502)
